MapMan bin: Solute transport > carrier-mediated transport > CDF superfamily > CDF family > zinc cation transporter (Zn-CDF)
Species: Amborella trichopoda
Database: MapMan bin assignment (PLAZA 5.0)
Identifier: 24.2.9.2.3
Parent bin: Solute transport > carrier-mediated transport > CDF superfamily > CDF family

Genes assigned to this bin (3):
- ATR0807G195
- ATR0757G206
- ATR0712G064
